Protein homeostasis > ubiquitin-proteasome system > ubiquitin-fold protein deconjugation > RUB deconjugation > COP9 signalosome complex > component CSN1
Coffea canephora, MapMan bin assignment (PLAZA 5.0)

Identifier: 19.2.3.3.1.1
Parent bin: Protein homeostasis > ubiquitin-proteasome system > ubiquitin-fold protein deconjugation > RUB deconjugation > COP9 signalosome complex

Genes assigned to this bin (1):
- Cc02_g37360
